Organism: Flavobacterium johnsoniae UW101. Proteins placed by automatic annotation (unreviewed entries).

Sub-pathway: 1,4-dihydroxy-2-naphthoate from chorismate
Step 6 of 7: 1,4-dihydroxy-2-naphthoyl-CoA synthase (EC 4.1.3.36). Genes: menB (Fjoh_2784, A5FG70)
  2-succinylbenzoyl-CoA + H(+) = 1,4-dihydroxy-2-naphthoyl-CoA + H2O [RHEA:26562]

Pathway: 1,4-dihydroxy-2-naphthoate biosynthesis (quinol/quinone metabolism) in Flavobacterium johnsoniae UW101.
